Signaling by Type 1 Insulin-like Growth Factor 1 Receptor (IGF1R)

Organism: Caenorhabditis elegans
Source: Reactome R-CEL-2404192; GO: insulin-like growth factor receptor signaling pathway (GO:0048009)

Inferred computationally, by protein orthology, from the curated human pathway; names of forms and residue numbers follow that pathway's proteins.

Parent pathway: Signaling by Receptor Tyrosine Kinases
Sub-pathways:
- IGF1R signaling cascade

Evidence (PubMed): 18927274, 20098959, 20975071, 22649417, 21042815, 22044904, 17598937

Participating genes (sub-pathways included) (4): W04B5.5, akt-1, nipi-3, pde-3